One subsystem of 1433516.3 (emmamglass/ProbioticsAndWomensHealth), a genome-scale metabolic model of Streptococcus chosunensis: 7 reactions and 1 gene.
The model file names no subsystems; reactions are grouped by the subsystem or pathway that their identifiers have in BiGG, VMH, KEGG or MetaCyc, so a group may be only a fragment of its pathway.
The model names genes by KEGG entries, such as dex:HWD60_13890. These are probably homologs, not this organism's own genes.

- (S)-Hydroxyoctanoyl-CoA ⇌ H2O + (2E)-Octenoyl-CoA in the cytosol. Enoyl-Coa Hydratase (C8:0) (EC 4.2.1.17, 4.2.1.74), encoded by dex:HWD60_13890.
- (S)-Hydroxyhexanoyl-CoA ⇌ (2E)-Hexenoyl-CoA + H2O in the cytosol. Enoyl-Coa Hydratase (C6:0) (EC 4.2.1.-, 4.2.1.17, 4.2.1.74), encoded by dex:HWD60_13890.
- (S)-3-Hydroxytetradecanoyl-CoA ⇌ (2E)-Tetradecenoyl-CoA + H2O in the cytosol. Enoyl-Coa Hydratase (C14:0) (EC 4.2.1.17, 4.2.1.74), encoded by dex:HWD60_13890.
- (S)-3-Hydroxydodecanoyl-CoA ⇌ (2E)-Dodecenoyl-CoA + H2O in the cytosol. Enoyl-Coa Hydratase (C12:0) (EC 4.2.1.17, 4.2.1.74), encoded by dex:HWD60_13890.
- (S)-Hydroxydecanoyl-CoA ⇌ (2E)-Decenoyl-CoA + H2O in the cytosol. Enoyl-Coa Hydratase (C10:0) (EC 4.2.1.17, 4.2.1.74), encoded by dex:HWD60_13890.
- (S)-3-Hydroxyacyl-CoA ⇌ trans-2-Enoyl-CoA + H2O in the cytosol. (3S)-3-Hydroxyacyl-CoA hydro-lyase (EC 4.2.1.-, 4.2.1.134, 4.2.1.17), encoded by dex:HWD60_13890.
- (S)-3-Hydroxyhexadecanoyl-CoA ⇌ (2E)-Hexadecenoyl-CoA + H2O in the cytosol. Enoyl-Coa Hydratase (C16:0) (EC 4.2.1.17, 4.2.1.74), encoded by dex:HWD60_13890.

Subsystem: Fatty acid elongation